Fatty acid beta-oxidation in Micromonospora taraxaci

Class: Lipid metabolism. Proteins placed by automatic annotation (unreviewed entries).

Member: 3-hydroxyacyl-CoA dehydrogenase (EC 1.1.1.35). Genes: FHU34_12267 (A0A561VDY0), FHU34_115271 (A0A561W7L8)
  a (3S)-3-hydroxyacyl-CoA + NAD(+) = a 3-oxoacyl-CoA + NADH + H(+) [RHEA:22432]
Member. Genes: FHU34_111669 (A0A561VXK5)
  a 2,3-saturated acyl-CoA + A = a 2,3-dehydroacyl-CoA + AH2 [RHEA:48608]
